MapMan bin: Protein modification > phosphorylation > STE protein kinase superfamily > protein kinase (MAPKK)
Species: Lonicera japonica
Database: MapMan bin assignment (PLAZA 5.0)
Identifier: 18.4.2.1
Parent bin: Protein modification > phosphorylation > STE protein kinase superfamily

Genes assigned to this bin (6):
Lj2P234T23 Lj5C26T4 Lj7A667G64 Lj7C599T3 Lj7C680G16 Lj9P540T65
